Organism: Actibacterium naphthalenivorans. Proteins placed by automatic annotation (unreviewed entries).

Member: glycerol-3-phosphate dehydrogenase [NAD(P)(+)] (EC 1.1.1.94); glycerol-3-phosphate dehydrogenase (NAD(+)) (EC 1.1.1.8). Genes: gpsA (GGR17_000724, A0A840C7U0), gpsA (GGR17_001440, A0A840CED7)
  sn-glycerol 3-phosphate + NAD(+) = dihydroxyacetone phosphate + NADH + H(+) [RHEA:11092]
  sn-glycerol 3-phosphate + NADP(+) = dihydroxyacetone phosphate + NADPH + H(+) [RHEA:11096]

Pathway: glycerophospholipid metabolism (membrane lipid metabolism) in Actibacterium naphthalenivorans.
